One subsystem of Gut microbiome atlas model msp_0797, a genome-scale metabolic model of unclassified Ruminococcus (metagenomic species pangenome msp_0797): 13 reactions.
The model file names no subsystems; reactions are grouped by the subsystem or pathway that their identifiers have in BiGG, VMH, KEGG or MetaCyc, so a group may be only a fragment of its pathway.

- NAD + Sorbitol <-> NADH + H+ + D-Fructose in the cytosol. D-Glucitol:NAD+ 2-oxidoreductase (EC 1.1.1.14, 1.1.1.15), no gene assigned.
- H+ + D-Fructose + Protein N-pros-phosphohistidine -> D-fructose-1-phosphate + Protein histidine in the cytosol. Protein-N(pai)-phosphohistidine:sugar N(pai)-phosphotransferase (EC 2.7.1.69), no gene assigned.
- ATP + D-fructose-1-phosphate -> ADP + D-fructose-1,6-bisphosphate in the cytosol. ATP:D-fructose-1-phosphate 6-phosphotransferase (EC 2.7.1.56), no gene assigned.
- D-fructose-1-phosphate -> Glycerone-phosphate + D-Glyceraldehyde in the cytosol. D-Fructose 1-phosphate D-glyceraldehyde-3-phosphate-lyase (EC 4.1.2.13), no gene assigned.
- L-Fuculose1-phosphate <-> Glycerone-phosphate + L-Lactaldehyde in the cytosol. L-Fuculose-1-phosphate lactaldehyde-lyase (EC 4.1.2.17), no gene assigned.
- ATP + L-Rhamnulose <-> ADP + L-Rhamnulose 1-phosphate in the cytosol. ATP:L-rhamnulose 1-phosphotransferase (EC 2.7.1.5), no gene assigned.
- L-Fucose <-> L-Fuculose in the cytosol. L-Fucose ketol-isomerase (EC 5.3.1.25), no gene assigned.
- ATP + L-Fuculose -> ADP + L-Fuculose1-phosphate in the cytosol. ATP:L-fuculose 1-phosphotransferase (EC 2.7.1.51), no gene assigned.
- NADPH + H+ + L-Sorbose 1P -> NADP + Sorbitol 6-phosphate in the cytosol. rxn02313 (EC 1.1.1.-), no gene assigned.
- NADPH + H+ + GDP-4-dehydro-D-rhamnose -> NADP + GDP-L-fucose in the cytosol. GDP-L-fucose:NADP+ 4-oxidoreductase (3,5-epimerizing) (EC 1.1.1.271), no gene assigned.
- H+ + D-Mannose + Protein N-pros-phosphohistidine -> D-mannose-6-phosphate + Protein histidine in the cytosol. Protein-N(pai)-phosphohistidine:sugar N(pai)-phosphotransferase (EC 2.7.1.69), no gene assigned.
- D-mannose-6-phosphate <-> D-Mannose1-phosphate in the cytosol. D-Mannose 6-phosphate 1,6-phosphomutase (EC 5.4.2.8), no gene assigned.
- GTP + D-Mannose1-phosphate <-> PPi + GDP-mannose in the cytosol. GTP:alpha-D-mannose-1-phosphate guanylyltransferase (EC 2.7.7.13), no gene assigned.

Subsystem: Fructose and mannose metabolism